L-kynurenine degradation in Maribacter hydrothermalis

Class: Amino-acid degradation. Proteins placed by automatic annotation (unreviewed entries).

Sub-pathway: L-alanine and anthranilate from L-kynurenine
Step 1 of 1: kynureninase (EC 3.7.1.3). Genes: kynU (A9200_17975, A0A1B7Z6A4)
  L-kynurenine + H2O = anthranilate + L-alanine + H(+) [RHEA:16813]
  3-hydroxy-L-kynurenine + H2O = 3-hydroxyanthranilate + L-alanine + H(+) [RHEA:25143]
